Pentose phosphate pathway in Arthrobacter terricola

Class: Carbohydrate degradation. Proteins placed by automatic annotation (unreviewed entries).

Sub-pathway: D-glyceraldehyde 3-phosphate and beta-D-fructose 6-phosphate from D-ribose 5-phosphate and D-xylulose 5-phosphate (non-oxidative stage)
Step 2 of 3: transaldolase (EC 2.2.1.2). Genes: tal (E1809_26130, A0A4R5K0M7), tal (E1809_25745, A0A4R5K528), tal (E1809_00515, A0A4R5L291), tal (E1809_26115, A0A4V2ZR61)
  D-sedoheptulose 7-phosphate + D-glyceraldehyde 3-phosphate = D-erythrose 4-phosphate + beta-D-fructose 6-phosphate [RHEA:17053]

Sub-pathway: D-ribulose 5-phosphate from D-glucose 6-phosphate (oxidative stage)
Step 1 of 3: glucose-6-phosphate dehydrogenase (NADP(+)) (EC 1.1.1.49); glucose-6-phosphate dehydrogenase [NAD(P)(+)] (EC 1.1.1.363). Genes: zwf (E1809_26055, A0A4R5K1R3), zwf (E1809_11530, A0A4R5KJE8), zwf (E1809_02165, A0A4R5L0J9), zwf (E1809_25030, A0A4V2ZRM8)
  D-glucose 6-phosphate + NADP(+) = 6-phospho-D-glucono-1,5-lactone + NADPH + H(+) [RHEA:15841]
Step 2 of 3: 6-phosphogluconolactonase (EC 3.1.1.31). Genes: pgl (E1809_04190, A0A4R5KXG0)
  6-phospho-D-glucono-1,5-lactone + H2O = 6-phospho-D-gluconate + H(+) [RHEA:12556]
Step 3 of 3: phosphogluconate dehydrogenase (NADP(+)-dependent, decarboxylating) (EC 1.1.1.44). Genes: gndA (E1809_05150, A0A4R5KY58)
  6-phospho-D-gluconate + NADP(+) = D-ribulose 5-phosphate + CO2 + NADPH [RHEA:10116]
